Pathway: RNA polymerase - Aquella oligotrophica
KEGG pathway nba03020
Organism: Aquella oligotrophica (Prokaryotes > Bacteria > Betaproteobacteria > Aquella)
Projected from a reference pathway through KEGG orthologs, so not all of it need apply to this organism.
Class: Genetic Information Processing > Transcription

Genes
rpoC (CUN60_12465): DNA-directed RNA polymerase subunit beta' [K03046; EC 2.7.7.6]
CUN60_11165: DNA-directed RNA polymerase subunit alpha [K03040; EC 2.7.7.6]
CUN60_09660: DNA-directed RNA polymerase subunit omega [K03060; EC 2.7.7.6]
